A KEGG organism pathway
Organism: Methylocella silvestris (Prokaryotes > Bacteria > Alphaproteobacteria > Methylocella)
Derived from the reference map by orthology, which does not show that the pathway is active here.

[Reactions]
  2-Aminomuconate semialdehyde => 2-Aminomuconate. 2-Aminomuconate semialdehyde + NAD+ + H2O <=> 2-Aminomuconate + H+ + NADH (R03889, EC 1.2.1.32). Catalysed by aminomuconate-semialdehyde/2-hydroxymuconate-6-semialdehyde dehydrogenase: Msil_1476.
  3-Hydroxyanthranilate => Cinnavalininate. 2 3-Hydroxyanthranilate + 4 Oxygen <=> Cinnavalininate + 2 Superoxide + 2 Hydrogen peroxide + 2 H+ (R02670, EC 1.11.1.21, 1.11.1.6). Catalysed by catalase: Msil_3597, Msil_2465, Msil_2091; catalase-peroxidase: Msil_2655.
  3-Indoleacetonitrile => Indole-3-acetate. 3-Indoleacetonitrile + 2 H2O <=> Indole-3-acetate + Ammonia (R03093, EC 3.5.5.1). Catalysed by nitrilase: Msil_1992.
  3-Indoleacetonitrile => (Indol-3-yl)acetamide. (Indol-3-yl)acetamide <=> 3-Indoleacetonitrile + H2O (R04020, EC 4.2.1.84). Catalysed by nitrile hydratase subunit alpha: Msil_3460; nitrile hydratase subunit beta: Msil_3459.
  3-Hydroxykynurenamine => 4,8-Dihydroxyquinoline. 3-Hydroxykynurenamine + Oxygen <=> 4,8-Dihydroxyquinoline + Ammonia + Hydrogen peroxide (R04907, EC 1.4.3.4). Catalysed by monoamine oxidase: Msil_0744, Msil_1737.
  2-Oxoadipate => Glutaryl-CoA. 2-Oxoadipate + CoA + NAD+ <=> Glutaryl-CoA + CO2 + NADH + H+ (R01933, EC 1.2.1.-). Catalysed by dihydrolipoyl dehydrogenase: Msil_0522, Msil_2506; 2-oxoglutarate dehydrogenase E2 component (dihydrolipoamide succinyltransferase): Msil_2505.
  Crotonoyl-CoA => (S)-3-Hydroxybutanoyl-CoA. (S)-3-Hydroxybutanoyl-CoA <=> Crotonoyl-CoA + H2O (R03026, EC 4.2.1.17). Catalysed by 3-hydroxyacyl-CoA dehydrogenase / enoyl-CoA hydratase / 3-hydroxybutyryl-CoA epimerase / enoyl-CoA isomerase: Msil_1395.
  (S)-3-Hydroxybutanoyl-CoA => Acetoacetyl-CoA. (S)-3-Hydroxybutanoyl-CoA + NAD+ <=> Acetoacetyl-CoA + NADH + H+ (R01975, EC 1.1.1.35). Catalysed by 3-hydroxyacyl-CoA dehydrogenase / enoyl-CoA hydratase / 3-hydroxybutyryl-CoA epimerase / enoyl-CoA isomerase: Msil_1395.
  Acetoacetyl-CoA => Acetyl-CoA. 2 Acetyl-CoA <=> CoA + Acetoacetyl-CoA (R00238, EC 2.3.1.9). Catalysed by acetyl-CoA C-acetyltransferase: Msil_2996.
  5-Hydroxykynurenamine => 4,6-Dihydroxyquinoline. 5-Hydroxykynurenamine + H2O + Oxygen <=> 4,6-Dihydroxyquinoline + Ammonia + Hydrogen peroxide + H2O (R04908, EC 1.4.3.4). Catalysed by monoamine oxidase: Msil_0744, Msil_1737.
  Serotonin => 5-Hydroxyindoleacetaldehyde. Serotonin + H2O + Oxygen <=> 5-Hydroxyindoleacetaldehyde + Ammonia + Hydrogen peroxide (R02908, EC 1.4.3.4). Catalysed by monoamine oxidase: Msil_0744, Msil_1737.
  Tryptamine => Indole-3-acetaldehyde. Tryptamine + H2O + Oxygen <=> Indole-3-acetaldehyde + Ammonia + Hydrogen peroxide (R02173, EC 1.4.3.4). Catalysed by monoamine oxidase: Msil_0744, Msil_1737.

This pathway is Tryptophan metabolism - Methylocella silvestris.
KEGG pathway msl00380
Class: Metabolism > Amino acid metabolism
